Isopentenyl diphosphate biosynthesis via mevalonate pathway in Pseudobacteriovorax antillogorgiicola

Class: Isoprenoid biosynthesis. Proteins placed by automatic annotation (unreviewed entries).

Other members. Genes: SAMN06296036_105309 (A0A1Y6BJU5), SAMN06296036_105311 (A0A1Y6BM87)
